chlorophyll a biosynthesis II

Organism: Zea mays M162W
Source: MaizeGDB_E2P2_M162W E2P2 pathway table (computationally predicted pathway/genome database)

Identifier: PWY-5064
Pathway class: Chlorophyll a Biosynthesis
Linked pathways: geranylgeranyl diphosphate -> geranylgeranyl diphosphate biosynthesis
Evidence in the reference record: computational

Summary (from the reference record of this pathway):
General Information: Chlorophyll a (Chla) and chlorophyll b (Chlb) are the light harvesting pigments that function to capture photons and transfer them to the reaction centers. Chla and Chlb share the same structure except for the side chain at C-7 which is a methyl group in Chla and a formyl group in Chlb. This pathway describes the biosynthesis of Chla biosynthesis via the esterification of chlorophyllide a with geranylgeranyl diphosphate diphosphate. This esterification step is followed by several steps of reduction leading to the formation of chlorophyll a [PMID 9492312].

Steps:
1. 3,8-divinyl chlorophyllide a + NADPH + H+ => chlorophyllide a + NADP+ (EC 1.3.1.75; RXN-5286)
   enzyme: 3,8-divinyl protochlorophyllide a 8-vinyl-reductase (NADPH), encoded by Zm00033ab017960, Zm00033ab240400
2. H+ + chlorophyllide a + geranylgeranyl diphosphate => geranylgeranyl chlorophyll a + diphosphate (EC 2.5.1.62; RXN-7663)
   enzyme: chlorophyll synthase, encoded by Zm00033ab303580
3. geranylgeranyl chlorophyll a + NADPH + H+ => dihydrogeranylgeranyl chlorophyll a + NADP+ (EC 1.3.1; RXN-7664)
   no enzyme is linked to this step in the database
4. dihydrogeranylgeranyl chlorophyll a + NADPH + H+ => tetrahydrogeranylgeranyl chlorophyll a + NADP+ (EC 1.3.1; RXN-7665)
   no enzyme is linked to this step in the database
5. tetrahydrogeranylgeranyl chlorophyll a + NADPH + H+ => chlorophyll a + NADP+ (EC 1.3.1; RXN-7666)
   no enzyme is linked to this step in the database

Genes (3): Zm00033ab017960, Zm00033ab240400, Zm00033ab303580
